A KEGG organism pathway
Organism: Rhincodon typus (whale shark) (Eukaryotes > Animals > other Vertebrates > Cartilaginous fishes)
Genes are placed on KEGG's reference pathway by orthology. The organism may not use every step.

## Reactions
  Phenylpyruvate <=> L-Phenylalanine. L-Phenylalanine + 2-Oxoglutarate <=> Phenylpyruvate + L-Glutamate (R00694, EC 2.6.1.1, 2.6.1.5). Catalysed by tyrosine aminotransferase: tat (109916510); aspartate aminotransferase, cytoplasmic: got1 (109922767); aspartate aminotransferase, mitochondrial: 109920850.
  Phenylpyruvate => 2-Hydroxyphenylacetate. Phenylpyruvate + Oxygen <=> 2-Hydroxyphenylacetate + CO2 (R01372, EC 1.13.11.27). Catalysed by 4-hydroxyphenylpyruvate dioxygenase: hpda (109917813).
  Phenylpyruvate <=> 2-Hydroxy-3-phenylpropenoate (R01378, EC 5.3.2.1). Catalysed by phenylpyruvate tautomerase: mif (109919405).
  L-Phenylalanine => Phenethylamine. L-Phenylalanine <=> Phenethylamine + CO2 (R00699, EC 4.1.1.28). Catalysed by aromatic-L-amino-acid/L-tryptophan decarboxylase: ddc (109911430).
  Phenethylamine <=> Phenylacetaldehyde. Phenethylamine + Oxygen + H2O <=> Phenylacetaldehyde + Ammonia + Hydrogen peroxide (R02613, EC 1.4.3.21, 1.4.3.4). Catalysed by monoamine oxidase: maoa (109913178), 109934577; primary-amine oxidase: 109912274.
  L-Phenylalanine => L-Tyrosine. Tetrahydrobiopterin + L-Phenylalanine + Oxygen <=> Dihydrobiopterin + L-Tyrosine + H2O (R01795, EC 1.14.16.1). Catalysed by phenylalanine-4-hydroxylase: pah (109914148).

This pathway is Phenylalanine metabolism - Rhincodon typus (whale shark).
KEGG pathway rtp00360
Class: Metabolism > Amino acid metabolism
